A KEGG organism pathway
Organism: Spiractinospora alimapuensis (Prokaryotes > Bacteria > Actinomycetota > Spiractinospora)
The steps and any description are KEGG's general ones. This genome's genes are matched to them by orthology.

## Genes
- secY (J4H86_19745): preprotein translocase subunit SecY [K03076]
- secE (J4H86_19565): preprotein translocase subunit SecE [K03073]
- secG (J4H86_26065): preprotein translocase subunit SecG [K03075]
- secD (J4H86_21670): protein translocase subunit SecD [K12257]
- yajC (J4H86_25605): preprotein translocase subunit YajC [K03210]
- J4H86_16340: membrane protein insertase YidC [K03217]
- yidC (J4H86_16485): membrane protein insertase YidC [K03217]
- secA2 (J4H86_08165): accessory Sec system translocase SecA2 [K03070; EC 7.4.2.8]
- secA (J4H86_12140): preprotein translocase subunit SecA [K03070; EC 7.4.2.8]
- ffh (J4H86_23325): signal recognition particle protein [K03106; EC 3.6.5.4]
- ffs (J4H86_16630): signal recognition particle sRNA small type [K01983]
- ftsY (J4H86_23310): signal recognition particle-docking protein FtsY [K03110]
- J4H86_03945: ArsA family ATPase [K01551; EC 7.3.2.7, 7.3.-.-]
- tatA (J4H86_01340): Sec-independent protein translocase subunit TatA [K03116]
- J4H86_21650: Sec-independent protein translocase subunit TatB [K03117]
- tatC (J4H86_01345): twin-arginine translocase subunit TatC [K03118]
- J4H86_00855: hypothetical protein [K03100; EC 3.4.21.89]
- lepB (J4H86_23355): signal peptidase I [K03100; EC 3.4.21.89]
- J4H86_04830: signal peptidase II [K03101; EC 3.4.23.36]

The pathway described above: Protein export - Spiractinospora alimapuensis
KEGG pathway saiu03060
Class: Genetic Information Processing > Folding, sorting and degradation
